# Phytohormone action > auxin > perception and signal transduction > substrate adaptor of SCF ubiquitin ligase (TIR1/AFB)

Organism: Capsicum annuum
Source: MapMan bin assignment (PLAZA 5.0)

Genes assigned to this bin (6):
CAN.G1006.27 CAN.G1209.35 CAN.G1697.4 CAN.G424.18 CAN.G426.32 CAN.G473.151

Identifier: 11.2.2.1
Parent bin: Phytohormone action > auxin > perception and signal transduction
